EMBL GEMs Halarsenatibacter silvermanii SLAS 1: Glyoxylate and dicarboxylate metabolism
Organism: Halarsenatibacter silvermanii SLAS 1
3 reactions and 4 genes.
The model file names no subsystems; reactions are grouped by the subsystem or pathway that their identifiers have in BiGG, VMH, KEGG or MetaCyc, so a group may be only a fragment of its pathway.

1. Glycolate oxidase, EC 1.1.3.15
   Glycolate + O2 => Glyoxylate + Hydrogen peroxide  (cytosol)
   Genes: WP_089758605.1 or WP_089759551.1

2. Glyoxylate oxidase
   Glyoxylate + H2O + NAD+ => 2 H+ + NADH + Oxalate  (cytosol)
   Genes: WP_089760387.1

3. Serine-glyoxilate aminotransferase, EC 2.6.1.45
   Glyoxylate + L-Serine <=> Glycine + Hydroxypyruvate  (cytosol)
   Genes: WP_089759801.1

Genes: WP_089760387.1, WP_089758605.1, WP_089759551.1, WP_089759801.1